glycerophosphodiester degradation

Organism: Beta vulgaris subsp. vulgaris
Source: SugarbeetCyc enzyme list, placed on PMN pathways by enzyme name (computationally predicted pathway/genome database)

Identifier: PWY-6952
Pathway class: Glycerol Degradation
Linked pathways: glycerone phosphate -> glycolysis I (from glucose 6-phosphate)
Evidence in the reference record: experimental

Summary (from the reference record of this pathway):
Escherichia coli K12 possesses two systems the salvage of glycerophosphoryl diesters, the Glp system and the Ugp system.

In the Glp system, the glpQ gene encodes a periplasmic glycerophosphoryl diester phosphodiesterase (periplasmic GDP) which hydrolyzes deacylated phospholipids to an alcohol and sn-glycerol 3-phosphate. The latter is then transported into the cell by the GlpT transporter. Periplasmic GDP is specific for the glycerophospho- moiety of the substrate, while the alcohol can be any one of several alcohols. This provides the cell with the capability of channeling a wide variety of glycerophosphodiesters into the glpQT-encoded dissimilatory system.

In the Ugp system the diesters are hydrolyzed during transport at the cytoplasmic side of the inner membrane to sn-glycerol 3-phosphate and an alcohol by a cytoplasmic GDP, an enzyme encoded by the ugpQ gene. The Ugp system is induced when the cells are starved for inorganic phospate, which is generates phosphate by the system [PMID 1851953].

In Escherichia coli sn-glycerol 3-phosphate can be further metabolized to glycerone phosphate by either of two membrane-bound enzymes, depending on the growth conditions. The presumed role of this process is the salvage of glycerol and glycerol phosphates generated by the breakdown of phospholipids and triacylglycerol. Under aerobic conditions, a homodimeric aerobic glycerol-3-P dehydrogenase (encoded by the glpD gene) is produced, which can accept either oxygen or nitrate as the electron acceptor [PMID 340460]. Under anaerobic conditions, a different glycerol-3-P dehydrogenase is preferentially expressed. This tri-heteromeric protein complex, which is encoded by the glpACB operon, channels the electrons from sn-glycerol 3-phosphate to either fumarate or nitrate [PMID 3286606].

Steps:
1. an sn-glycerol 3-phosphate + H2O => an alcohol + sn-glycerol 3-phosphate + H+ (EC 3.1.4.46; GLYCPDIESTER-RXN)
   enzyme: glycerophosphoryl diester phosphodiesterase, encoded by BV8_192510_KDCY, BV1_009750_QKSW, BV4_089710_GFPT, BV4_089720_QHJC, BV2_027160_MDOP, BV3_060090_QWKI, BV5_123630_FSUE, BV5_123650_WRFA, BV6_130960_JFSY, BV6_150110_ATKG, BV6_150120_QEIZ
2. an electron-transfer quinone + sn-glycerol 3-phosphate [in] => an electron-transfer quinol + glycerone phosphate [in] (EC 1.1.5.3; RXN-15745; location: inner membrane (sensu Gram-negative Bacteria))
   no enzyme is linked to this step in the database

Genes (11): BV8_192510_KDCY, BV1_009750_QKSW, BV4_089710_GFPT, BV4_089720_QHJC, BV2_027160_MDOP, BV3_060090_QWKI, BV5_123630_FSUE, BV5_123650_WRFA, BV6_130960_JFSY, BV6_150110_ATKG, BV6_150120_QEIZ
